TRNA-queuosine biosynthesis in Shimia thalassica

Class: tRNA modification. Proteins placed by automatic annotation (unreviewed entries).

Member: tRNA-guanosine(34) preQ1 transglycosylase (EC 2.4.2.29). Genes: tgt (PH7735_02089, A0A0P1I8Z4)
  7-aminomethyl-7-carbaguanine + guanosine(34) in tRNA = 7-aminomethyl-7-carbaguanosine(34) in tRNA + guanine [RHEA:24104]
Member: S-adenosylmethionine:tRNA ribosyltransferase-isomerase (EC 2.4.99.17). Genes: queA (PH7735_01984, A0A0P1I813)
  7-aminomethyl-7-carbaguanosine(34) in tRNA + S-adenosyl-L-methionine = epoxyqueuosine(34) in tRNA + adenine + L-methionine + 2 H(+) [RHEA:32155]
Member: epoxyqueuosine reductase (EC 1.17.99.6). Genes: queG (PH7735_03222, A0A0P1IEB9)
  epoxyqueuosine(34) in tRNA + AH2 = queuosine(34) in tRNA + A + H2O [RHEA:32159]
